EMBL GEMs Thauera humireducens SgZ 1: Amino acids and related molecules
Organism: Thauera humireducens SgZ 1
7 reactions and 4 genes.
The model file names no subsystems; reactions are grouped by the subsystem or pathway that their identifiers have in BiGG, VMH, KEGG or MetaCyc, so a group may be only a fragment of its pathway.

reaction | equation | compartment | EC | gene rule | PMID
ACODA_1: Acetylornithine deacetylase | N2-Acetyl-L-ornithine + H2O -> Acetate + L Ornithine | cytosol | 3.5.1.14, 3.5.1.16 | - | -
ORNTA_1: Ornithine transaminase | 2-Oxoglutarate + L Ornithine -> L-Glutamate + L-Glutamate 5-semialdehyde | cytosol | 2.6.1.13 | WP_048707803.1 | -
HSTPTr: Histidinol phosphate transaminase | L-Glutamate + 3-(Imidazol-4-yl)-2-oxopropyl phosphate -> 2-Oxoglutarate + H+ + L-Histidinol phosphate | cytosol | 2.6.1.9 | WP_048708682.1 | -
DHAD3: Dihydroxy acid dehydratase  2 3 dihydroxy 3 methylpentanoate | (R)-2,3-Dihydroxy-3-methylpentanoate -> H2O + R 2 Oxo 3 methylpentanoate | cytosol | - | - | -
ILEDHr: Isoleucine dehydrogenase | H2O + L-Isoleucine + NAD+ <-> H+ + NADH + Ammonium + R 2 Oxo 3 methylpentanoate | cytosol | 1.4.1.20, 1.4.1.9 | WP_048708301.1 | -
GGTAe2: Gamma glutamyltransferase | Reduced glutathione + H2O <-> Cys-Gly + L-Glutamate | extracellular space | 3.4.19, 3.4.19.13 | WP_048708111.1 | -
MMSDHir: Methylmalonate semialdehyde dehydrogenase  acylating | CoA + NAD+ + S Methylmalonate semialdehyde -> CO2 + NADH + Propanoyl-CoA | cytosol | - | - | -